A KEGG organism pathway
Organism: Nitratiruptor sp. SB155-2 (Prokaryotes > Bacteria > Campylobacterota > Nitratiruptor)
Genes are placed on KEGG's reference pathway by orthology. The organism may not use every step.

[Reactions]
Glutaconyl-1-CoA => Crotonoyl-CoA. Glutaconyl-1-CoA <=> Crotonoyl-CoA + CO2 (R03028, EC 1.3.8.6, 7.2.4.5). Catalysed by carboxybiotin decarboxylase: NIS_1302.

The pathway described above: Benzoate degradation - Nitratiruptor sp. SB155-2
KEGG pathway nis00362
Class: Metabolism > Xenobiotics biodegradation and metabolism
